Bacillus sp. CB62A.1

Carbohydrate-active enzymes of this genome, by CAZy family (locus or protein name [GenBank protein]).
Taxonomy ID: 2724156
Lineage: cellular organisms; Bacteria; Bacillati; Bacillota; Bacilli; Caryophanales; Bacillaceae; Bacillus; Bacillus cereus group; unclassified Bacillus cereus group
Glycoside Hydrolases (GH) in 23 proteins; GlycosylTransferases (GT) in 41 proteins; Polysaccharide Lyases (PL) in 1 proteins; Carbohydrate Esterases (CE) in 12 proteins; Auxiliary Activitys (AA) in 2 proteins; Carbohydrate-Binding Modules (CBM) in 12 proteins

GH4
  HFP65_12500 (CelF) [XKK27041.1]
GH5
  HFP65_03905 [XKK27448.1]
GH13
  HFP65_16090 [XKK23026.1]
  HFP65_03635 (AmyS) [XKK25531.1]
  HFP65_17165 (TreC) [XKK23208.1]
  HFP65_20070 [XKK23712.1]
  HFP65_06665 (MalL) [XKK26008.1]
GH18+CBM2
  HFP65_16165 [XKK23040.1]
GH23
  HFP65_27930 [XKK24928.1]
GH25
  HFP65_05445 [XKK25808.1]
  HFP65_04705 [XKK25695.1]
  HFP65_25665 [XKK24647.1]
  HFP65_23065 [XKK24248.1]
GH73
  HFP65_28320 [XKK24965.1]
  HFP65_18545 [XKK23441.1]
  HFP65_05225 [XKK25775.1]
GH126
  HFP65_12570 [XKK27054.1]
GH170
  HFP65_18215 [XKK23381.1]
  HFP65_18035 [XKK23349.1]
  HFP65_18065 [XKK23355.1]
GHnc
  HFP65_24155 [XKK24433.1]
GT2
  HFP65_20305 [XKK23758.1]
  HFP65_03805 [XKK27446.1]
  HFP65_13650 [XKK27264.1]
  HFP65_20325 [XKK23762.1]
  HFP65_22170 [XKK24091.1]
  HFP65_22625 [XKK24169.1]
  HFP65_13635 [XKK27261.1]
  HFP65_12645 [XKK27069.1]
  HFP65_13620 [XKK27258.1]
GT2+GT2
  HFP65_24015 [XKK24410.1]
  HFP65_16470 [XKK27526.1]
  HFP65_16455 [XKK27525.1]
GT4
  HFP65_12840 [XKK27107.1]
  HFP65_12805 (fragment) [XKK27100.1]
  HFP65_21890 (BshA) [XKK24041.1]
  HFP65_12810 [XKK27101.1]
  HFP65_13590 [XKK27252.1]
  HFP65_12795 [XKK27098.1]
  HFP65_22175 [XKK24092.1]
  HFP65_12800 (fragment) [XKK27099.1]
  HFP65_10355 [XKK26674.1]
GT5
  HFP65_10950 (GlgA) [XKK27486.1]
GT26
  HFP65_00730 [XKK25185.1]
  HFP65_13585 [XKK27251.1]
GT28
  HFP65_07880 (MurG) [XKK26222.1]
  HFP65_06135 (MurG) [XKK27457.1]
  HFP65_16490 [XKK23100.1]
  HFP65_05025 [XKK25749.1]
GT35
  HFP65_10945 (GlgP) [XKK26785.1]
GT51
  HFP65_19665 [XKK23638.1]
  HFP65_13370 [XKK27208.1]
  HFP65_21960 [XKK24054.1]
  HFP65_16735 [XKK23129.1]
  HFP65_21485 [XKK23966.1]
GT119
  HFP65_07410 [XKK26140.1]
  HFP65_20300 [XKK23757.1]
  HFP65_19535 [XKK23613.1]
  HFP65_06325 [XKK25947.1]
GT121
  HFP65_22165 [XKK24090.1]
GTnc
  HFP65_03770 (PseG) [XKK25550.1]
GTnc+GTnc
  HFP65_03855 [XKK25559.1]
PLnc
  HFP65_12855 [XKK27110.1]
CE4
  HFP65_24165 [XKK24434.1]
  HFP65_01075 [XKK25240.1]
  HFP65_12475 [XKK27036.1]
  HFP65_05610 [XKK25830.1]
  HFP65_24115 [XKK24427.1]
  HFP65_14835 (PdaB) [XKK22840.1]
  HFP65_16360 (PdaA) [XKK23077.1]
  HFP65_05210 [XKK25773.1]
  HFP65_23410 [XKK24308.1]
  HFP65_04405 (PdaB) [XKK25646.1]
CE9
  HFP65_06880 (NagA) [XKK27464.1]
CE14
  HFP65_21885 (Bshb1) [XKK24040.1]
AA10
  HFP65_00520 [XKK25151.1]
AA10+CBM5
  HFP65_03820 [XKK27447.1]
CBM32
  HFP65_27635 [XKK24898.1]
CBM34+GH13
  HFP65_06660 [XKK26007.1]
CBM48+GH13
  HFP65_10965 (GlgB) [XKK26788.1]
CBM50
  HFP65_23055 [XKK24246.1]
  HFP65_08905 (SpoviD) [XKK26412.1]
  HFP65_21645 [XKK23995.1]
  HFP65_21610 [XKK23989.1]
  HFP65_08740 (ExsA) [XKK26381.1]
CBM92
  HFP65_03895 [XKK25566.1]
CBM96
  HFP65_23035 [XKK24242.1]